Organism: Cryptosporangium aurantiacum. Proteins placed by automatic annotation (unreviewed entries).

Sub-pathway: 2-oxobutanoate from L-threonine
Step 1 of 1: threonine ammonia-lyase (EC 4.3.1.19). Genes: ilvA (SAMN05443668_101970, A0A1M7K170)
  L-threonine = 2-oxobutanoate + NH4(+) [RHEA:22108]

Sub-pathway: 2-oxobutanoate from pyruvate
Step 1 of 3: (R)-citramalate synthase (EC 2.3.3.21). Genes: SAMN05443668_101239 (A0A1M7HN40)
  pyruvate + acetyl-CoA + H2O = (3R)-citramalate + CoA + H(+) [RHEA:19045]

Sub-pathway: L-isoleucine from 2-oxobutanoate
Step 1 of 4: acetolactate synthase (EC 2.2.1.6). Genes: SAMN05443668_101223 (A0A1M7HL70), SAMN05443668_101222 (A0A1M7HLC0)
  2 pyruvate + H(+) = (2S)-2-acetolactate + CO2 [RHEA:25249]
Step 2 of 4: ketol-acid reductoisomerase (NADP(+)) (EC 1.1.1.86); ketol-acid reductoisomerase [NAD(P)(+)] (EC 1.1.1.383). Genes: ilvC (SAMN05443668_101224, A0A1M7HLV2)
  (2R)-2,3-dihydroxy-3-methylbutanoate + NADP(+) = (2S)-2-acetolactate + NADPH + H(+) [RHEA:22068]
  (2R,3R)-2,3-dihydroxy-3-methylpentanoate + NADP(+) = (S)-2-ethyl-2-hydroxy-3-oxobutanoate + NADPH + H(+) [RHEA:13493]
Step 3 of 4: dihydroxy-acid dehydratase (EC 4.2.1.9). Genes: ilvD (SAMN05443668_101221, A0A1M7HKW6)
  (2R,3R)-2,3-dihydroxy-3-methylpentanoate = (S)-3-methyl-2-oxopentanoate + H2O [RHEA:27694]
  (2R)-2,3-dihydroxy-3-methylbutanoate = 3-methyl-2-oxobutanoate + H2O [RHEA:24809]
Step 4 of 4: branched-chain-amino-acid transaminase (EC 2.6.1.42). Genes: SAMN05443668_101228 (A0A1M7HLV1)
  L-valine + 2-oxoglutarate = 3-methyl-2-oxobutanoate + L-glutamate [RHEA:24813]
  L-leucine + 2-oxoglutarate = 4-methyl-2-oxopentanoate + L-glutamate [RHEA:18321]
  L-isoleucine + 2-oxoglutarate = (S)-3-methyl-2-oxopentanoate + L-glutamate [RHEA:24801]

Pathway: L-isoleucine biosynthesis (amino-acid biosynthesis) in Cryptosporangium aurantiacum.
